Ascorbate biosynthesis

Organism: Arachis hypogaea
Source: Plant Reactome R-AHY-1119410; GO: L-ascorbic acid biosynthetic process (GO:0019853)

Inferred computationally, by protein orthology, from the curated rice pathway; names of forms and residue numbers follow that pathway's proteins.

Parent pathway: Cofactor biosyntheses

Steps in order:

Step 1. Conversion of G6P to F6P
Outputs: Fru(6)P
Location: cytosol
Enzyme or catalyst: glucose 6-phosphate isomerases, glucose-6-phosphate isomerase activity (EC 5.3.1.9)
Where:
  Fru(6)P = beta-D-fructofuranose 6-phosphate(2-)
  glucose 6-phosphate isomerases = any of Homologues of glucose-6-phosphate isomerase A, Homologues of glucose-6-phosphate isomerase
  Homologues of glucose-6-phosphate isomerase A = any of arahy.Tifrunner.gnm2.ann2.Ah10g330100, LOC112783069
  Homologues of glucose-6-phosphate isomerase = any of LOC112764422, LOC112706230
Next: step 2
Leads on, in another pathway, to: mannose-6-phosphate->fructose-6-phosphate (in Mannose degradation)

Step 2. Conversion of F6P to M6P
Fru(6)P → Man6P
Location: cytosol
Enzyme or catalyst: Homologues of mannose-6-phosphate isomerase, mannose-6-phosphate isomerase activity (EC 5.3.1.8)
Where:
  Man6P = D-mannopyranose 6-phosphate(2-)
  Homologues of mannose-6-phosphate isomerase = any of arahy.Tifrunner.gnm2.ann2.Ah14g529000, arahy.Tifrunner.gnm2.ann2.Ah04g457400
Follows, from another pathway: Mannokinase (in GDP-mannose metabolism)
Next: step 3

Step 3. Conversion of M6P to M1P
Man6P → alpha-D-mannose 1-phosphate
Location: cytosol
Enzyme or catalyst: Homologues of phosphomannomutase, phosphomannomutase activity (EC 5.4.2.8)
Where:
  Homologues of phosphomannomutase = any of LOC112744052, LOC112737688, LOC112789814
Follows, from another pathway: Mannokinase (in GDP-mannose metabolism)
Next: step 4

Step 4. Conversion of M1P to GDP-mannose
alpha-D-mannose 1-phosphate + GTP → GDP-Man + PPi
Location: cytosol
Enzyme or catalyst: Homologues of mannose-1-phosphate guanyltransferase, mannose-1-phosphate guanylyltransferase (GTP) activity (EC 2.7.7.13)
Where:
  GDP-Man = GDP-alpha-D-mannose(2-)
  Homologues of mannose-1-phosphate guanyltransferase = any of LOC112702472, LOC112791580, LOC112762535, LOC112733628
Next: step 5

Step 5. Conversion of GDP-mannose to GDP-galactose
GDP-Man → GDP-L-galactose
Location: cytosol
Enzyme or catalyst: Homologues of GDP-D-mannose-3,5-epimerase, GDP-mannose 3,5-epimerase activity (EC 5.1.3.18)
Where:
  Homologues of GDP-D-mannose-3,5-epimerase = any of arahy.Tifrunner.gnm2.ann2.Ah20g186100, arahy.Tifrunner.gnm2.ann2.Ah17g282800, arahy.Tifrunner.gnm2.ann2.Ah06g035600, arahy.Tifrunner.gnm2.ann2.Ah16g138600

Step 6. Conversion of G1P to L-Gal
alpha-L-galactose-1-phosphate [cytosol] + H2O → L-galactose [cytosol] + Pi [cytosol]
Enzyme or catalyst: Homologues of IMP-1 [cytosol], L-galactose-1-phosphate phosphatase activity
Where:
  alpha-L-galactose-1-phosphate = beta-L-galactose 1-phosphate
  L-galactose = alpha-L-galactose
  Homologues of IMP-1 = any of arahy.Tifrunner.gnm2.ann2.Ah04g060100, LOC112722831, LOC112706277
Next: step 7

Step 7. Conversion of L-Gal to L-galactono-1,4-lactone
NAD+ + L-galactose → NADH + H+ + L-galactono-1,4-lactone
Location: cytosol
Enzyme or catalyst: Homologues of L-galactose dehydrogenase, L-galactose dehydrogenase activity (EC 1.1.1.316)
Where:
  Homologues of L-galactose dehydrogenase = any of LOC112791338, LOC112728671
Next: step 8

Step 8. Formation of ascorbate from L-galactono-1,4-lactone
2 ferricytochrome c [mitochondrial inner membrane] + L-galactono-1,4-lactone [cytosol] → 2 ferrocytochrome c [mitochondrial inner membrane] + 3 H+ [mitochondrial intermembrane space] + AscH- [cytosol]
Enzyme or catalyst: Homologues of FAD-binding and arabino-lactone oxidase domains containing protein [mitochondrial inner membrane], galactonolactone dehydrogenase activity (EC 1.3.2.3)
Where:
  AscH- = L-ascorbate
  Homologues of FAD-binding and arabino-lactone oxidase domains containing protein = any of LOC112745243, LOC112727599

Participating genes (24): LOC112702472, LOC112706230, LOC112706277, LOC112722831, LOC112727599, LOC112728671, LOC112733628, LOC112737688, LOC112744052, LOC112745243, LOC112762535, LOC112764422, LOC112783069, LOC112789814, LOC112791338, LOC112791580, arahy.Tifrunner.gnm2.ann2.Ah04g060100, arahy.Tifrunner.gnm2.ann2.Ah04g457400, arahy.Tifrunner.gnm2.ann2.Ah06g035600, arahy.Tifrunner.gnm2.ann2.Ah10g330100, arahy.Tifrunner.gnm2.ann2.Ah14g529000, arahy.Tifrunner.gnm2.ann2.Ah16g138600, arahy.Tifrunner.gnm2.ann2.Ah17g282800, arahy.Tifrunner.gnm2.ann2.Ah20g186100